AGORA2 Selenomonas sputigena ATCC 35185: Nucleotide interconversion
Organism: Selenomonas sputigena ATCC 35185
43 reactions and 19 genes.

1. Adenylate Kinase, EC 2.7.4.3
   AMP + ATP ⇌ 2 ADP  (cytosol)
   Genes: SELSPUOL_RS03200

2. Adenylate Cyclase, EC 4.6.1.1
   ATP → 3,5-cyclic AMP(1-) + Diphosphate  (cytosol)
   Genes: (SELSPUOL_RS05590 or SELSPUOL_RS12115) or (SELSPUOL_RS05590 or SELSPUOL_RS12115)

3. ADPribose Diphosphatase, EC 3.6.1.13
   ADPribose + H2O → AMP + 2 H+ + alpha-D-Ribose 5-phosphate  (cytosol)
   Genes: SELSPUOL_RS05180

4. Adenylosuccinate Synthase, EC 6.3.4.4
   L-aspartate + GTP + IMP → N6-(1,2-Dicarboxyethyl)-AMP + GDP + 2 H+ + phosphate  (cytosol)
   Genes: SELSPUOL_RS05600

5. 3, 5-Bisphosphate Nucleotidase, EC 3.1.3.7, 3.1.3.97
   H2O + adenosine 3,5-bismonophosphate(4-) → AMP + phosphate  (cytosol)

6. ATPcytidine 5-Phosphotransferase, EC 2.7.1.213, 2.7.1.48
   ATP + Cytidine → ADP + CMP + H+  (cytosol)
   Genes: SELSPUOL_RS00975

7. cytidine kinase (GTP), EC 2.7.1.213, 2.7.1.48
   Cytidine + GTP → CMP + GDP + H+  (cytosol)
   Genes: SELSPUOL_RS00975

8. Cytidylate Kinase (CMP), EC 2.7.4.14, 2.7.4.25
   ATP + CMP ⇌ ADP + CDP  (cytosol)
   Genes: SELSPUOL_RS00530 or SELSPUOL_RS04325

9. Nucleoside-Diphosphate Kinase (ATP:CDP), EC 2.7.4.6
   ATP + CDP ⇌ ADP + CTP  (cytosol)
   Genes: SELSPUOL_RS04385

10. ribonucleoside-triphosphate reductase (CTP), EC 1.17.4.2
   CTP + Reduced thioredoxin → dCTP + H2O + Oxidized thioredoxin  (cytosol)
   Genes: SELSPUOL_RS08455

11. Nucleoside-Diphosphate Kinase (ATP:dCDP), EC 2.7.4.6
   ATP + dCDP ⇌ ADP + dCTP  (cytosol)
   Genes: SELSPUOL_RS04385

12. Cytidylate Kinase (dCMP), EC 2.7.4.13, 2.7.4.14, 2.7.4.25
   ATP + dCMP ⇌ ADP + dCDP  (cytosol)
   Genes: SELSPUOL_RS00530 or SELSPUOL_RS04325

13. Deoxyguanylate Kinase (dGMP:ATP), EC 2.7.4.12, 2.7.4.13, 2.7.4.8
   ATP + dGMP ⇌ ADP + dGDP  (cytosol)
   Genes: SELSPUOL_RS02420

14. Nucleoside-Diphosphate Kinase (ATP:dGDP), EC 2.7.4.6
   ATP + dGDP ⇌ ADP + dGTP  (cytosol)
   Genes: SELSPUOL_RS04385

15. Nucleoside triphosphate tripolyhydrolase, EC 3.1.5.1
   dGTP + H2O → Deoxyguanosine + triphosphate(5-)  (cytosol)
   Genes: SELSPUOL_RS02995

16. adenylate kinase (Inorganic triphosphate), EC 2.7.4.3
   AMP + triphosphate(5-) ⇌ ADP + Diphosphate  (cytosol)
   Genes: SELSPUOL_RS03200

17. DTMP Kinase, EC 2.7.4.12, 2.7.4.13, 2.7.4.9
   ATP + dTMP → ADP + dTDP  (cytosol)
   Genes: SELSPUOL_RS11175

18. Nucleoside-Diphosphate Kinase (ATP:dTDP), EC 2.7.4.6
   ATP + dTDP ⇌ ADP + dTTP  (cytosol)
   Genes: SELSPUOL_RS04385

19. Deoxyuridine Phosphorylase, EC 2.4.2.1, 2.4.2.2, 2.4.2.3, 2.4.2.4
   Deoxyuridine + phosphate ⇌ 2-Deoxy-D-ribose 1-phosphate + uracil  (cytosol)
   Genes: SELSPUOL_RS07110 or SELSPUOL_RS08755

20. IMP Dehydrogenase, EC 1.1.1.205
   H2O + IMP + NAD+ → H+ + NADH + Xanthosine 5-phosphate  (cytosol)
   Genes: SELSPUOL_RS07845

21. GMP Synthase, EC 6.3.5.2
   ATP + L-glutamine + H2O + Xanthosine 5-phosphate → AMP + L-glutamate + GMP + 2 H+ + Diphosphate  (cytosol)
   Genes: SELSPUOL_RS08865

22. Guanylate Kinase (GMP:ATP), EC 2.7.4.8
   ATP + GMP ⇌ ADP + GDP  (cytosol)
   Genes: SELSPUOL_RS02420

23. guanylate kinase (GMPdATP), EC 2.7.4.8
   dATP + GMP ⇌ dADP + GDP  (cytosol)
   Genes: SELSPUOL_RS02420

24. Nucleoside-Diphosphate Kinase (ATP:dADP), EC 2.7.4.6
   ATP + dADP ⇌ ADP + dATP  (cytosol)
   Genes: SELSPUOL_RS04385

25. ATP:AMP Phosphotransferase Ec:2.7.4.11
   ATP + dAMP(2-) ⇌ ADP + dADP  (cytosol)
   Genes: SELSPUOL_RS03200

26. 5-Nucleotidase (GMP), EC 3.1.3.5
   GMP + H2O → Guanosine + phosphate  (cytosol)
   Genes: SELSPUOL_RS07390

27. 5-Nucleotidase (XMP), EC 3.1.3.5
   H2O + Xanthosine 5-phosphate → phosphate + xanthosine  (cytosol)
   Genes: SELSPUOL_RS07390

28. Purine-Nucleoside Phosphorylase (Xanthosine), EC 2.4.2.-, 2.4.2.1
   phosphate + xanthosine ⇌ alpha-D-Ribose 1-phosphate + Xanthine  (cytosol)
   Genes: SELSPUOL_RS07110

29. Purine-Nucleoside Phosphorylase (Adenosine), EC 2.4.2.1
   Adenosine + phosphate ⇌ Adenine + alpha-D-Ribose 1-phosphate  (cytosol)
   Genes: SELSPUOL_RS07110

30. Nucleoside-Diphosphate Kinase (ATP:GDP), EC 2.7.4.6
   ATP + GDP ⇌ ADP + GTP  (cytosol)
   Genes: SELSPUOL_RS04385

31. Nucleoside-Diphosphate Kinase (ATP:UDP), EC 2.7.4.6
   ATP + UDP ⇌ ADP + UTP  (cytosol)
   Genes: SELSPUOL_RS04385

32. CTP Synthase (NH3), EC 6.3.4.2
   ATP + Ammonium + UTP → ADP + CTP + 2 H+ + phosphate  (cytosol)
   Genes: SELSPUOL_RS03425

33. UTPcytidine 5-phosphotransferase, EC 2.7.1.48
   Cytidine + UTP → CMP + H+ + UDP  (cytosol)
   Genes: SELSPUOL_RS00975

34. ribonucleoside-triphosphate reductase (UTP), EC 1.17.4.2
   Reduced thioredoxin + UTP → dUTP + H2O + Oxidized thioredoxin  (cytosol)
   Genes: SELSPUOL_RS08455

35. Nucleoside-Diphosphate Kinase (ATP:dUDP), EC 2.7.4.6
   ATP + dUDP ⇌ ADP + dUTP  (cytosol)
   Genes: SELSPUOL_RS04385

36. 5-Nucleotidase (dAMP), EC 3.1.3.5, 3.1.3.89
   dAMP(2-) + H2O → 2-deoxyadenosine + phosphate  (cytosol)
   Genes: SELSPUOL_RS07390

37. 5-Nucleotidase (AMP), EC 3.1.3.5
   AMP + H2O → Adenosine + phosphate  (cytosol)
   Genes: SELSPUOL_RS07390

38. 5-Nucleotidase (dGMP), EC 3.1.3.5, 3.1.3.89
   dGMP + H2O → Deoxyguanosine + phosphate  (cytosol)
   Genes: SELSPUOL_RS07390

39. ribonucleoside-triphosphate reductase (ATP), EC 1.17.4.2
   ATP + Reduced thioredoxin → dATP + H2O + Oxidized thioredoxin  (cytosol)
   Genes: SELSPUOL_RS08455

40. ribonucleoside-triphosphate reductase (GTP), EC 1.17.4.2
   GTP + Reduced thioredoxin → dGTP + H2O + Oxidized thioredoxin  (cytosol)
   Genes: SELSPUOL_RS08455

41. uridylate kinase (UMP), EC 2.7.4.22
   ATP + UMP → ADP + UDP  (cytosol)

42. ITPcytidine 5-phosphotransferase, EC 2.7.4.14
   Cytidine + ITP(3-) → CMP + H+ + IDP(3-)  (cytosol)
   Genes: SELSPUOL_RS00530 or SELSPUOL_RS04325

43. Nucleoside-Diphosphate Kinase (ATP:IDP), EC 2.7.4.6
   ATP + IDP(3-) ⇌ ADP + ITP(3-)  (cytosol)
   Genes: SELSPUOL_RS04385

Genes: SELSPUOL_RS03200, SELSPUOL_RS05590, SELSPUOL_RS12115, SELSPUOL_RS05180, SELSPUOL_RS05600, SELSPUOL_RS03425, SELSPUOL_RS00975, SELSPUOL_RS00530, SELSPUOL_RS04325, SELSPUOL_RS02420, SELSPUOL_RS11175, SELSPUOL_RS07110, SELSPUOL_RS08755, SELSPUOL_RS08865, SELSPUOL_RS07845, SELSPUOL_RS04385, SELSPUOL_RS07390, SELSPUOL_RS02995, SELSPUOL_RS08455